MapMan bin: Lipid metabolism > glycerolipid biosynthesis > phosphatidylethanolamine
Species: Eragrostis curvula
Database: MapMan bin assignment (PLAZA 5.0)
Identifier: 5.2.4
Parent bin: Lipid metabolism > glycerolipid biosynthesis
Child terms with annotated genes: Lipid metabolism > glycerolipid biosynthesis > phosphatidylethanolamine > CDP-ethanolamine pathway (10); Lipid metabolism > glycerolipid biosynthesis > phosphatidylethanolamine > extramitochondrial phosphatidylserine decarboxylation pathway (1); Lipid metabolism > glycerolipid biosynthesis > phosphatidylethanolamine > mitochondrial phosphatidylserine decarboxylation pathway (9); Lipid metabolism > glycerolipid biosynthesis > phosphatidylethanolamine > lyso-phosphatidylethanolamine acyltransferase (LPEAT) (3)

Lipid metabolism > glycerolipid biosynthesis > phosphatidylethanolamine > CDP-ethanolamine pathway (10):
EJB05_29823, EJB05_43179, EJB05_18946, EJB05_25460, EJB05_18873, EJB05_21393, EJB05_09775, EJB05_02030, EJB05_24740, EJB05_45787

Lipid metabolism > glycerolipid biosynthesis > phosphatidylethanolamine > extramitochondrial phosphatidylserine decarboxylation pathway (1):
PSD2

Lipid metabolism > glycerolipid biosynthesis > phosphatidylethanolamine > mitochondrial phosphatidylserine decarboxylation pathway (9):
EJB05_03500, EJB05_06583, EJB05_08349, EJB05_19786, EJB05_39822, EJB05_42748, EJB05_42788, EJB05_50599, EJB05_50670

Lipid metabolism > glycerolipid biosynthesis > phosphatidylethanolamine > lyso-phosphatidylethanolamine acyltransferase (LPEAT) (3):
EJB05_30843, EJB05_35080, EJB05_40987
